5-methoxycarbonylmethyl-2-thiouridine-tRNA biosynthesis in Clathrospora elynae

Class: tRNA modification. Proteins placed by automatic annotation (unreviewed entries).

Member: molybdopterin synthase sulfurtransferase (EC 2.8.1.11); molybdopterin-synthase adenylyltransferase (EC 2.7.7.80). Genes: uba4 (EJ02DRAFT_421152, A0A6A5T357)
  [molybdopterin-synthase sulfur-carrier protein]-C-terminal Gly-Gly-AMP + S-sulfanyl-L-cysteinyl-[cysteine desulfurase] + AH2 = [molybdopterin-synthase sulfur-carrier protein]-C-terminal-Gly-aminoethanethioate + L-cysteinyl-[cysteine desulfurase] + A + AMP + 2 H(+) [RHEA:48612]
  [molybdopterin-synthase sulfur-carrier protein]-C-terminal Gly-Gly + ATP + H(+) = [molybdopterin-synthase sulfur-carrier protein]-C-terminal Gly-Gly-AMP + diphosphate [RHEA:43616]
Member: tRNA carboxymethyluridine synthase (EC 2.3.1.311). Genes: EJ02DRAFT_112623 (A0A6A5S8M9)
  uridine(34) in tRNA + acetyl-CoA + S-adenosyl-L-methionine + H2O = 5-(carboxymethyl)uridine(34) in tRNA + 5'-deoxyadenosine + L-methionine + CoA + 2 H(+) [RHEA:61020]
Other members. Genes: EJ02DRAFT_458697 (A0A6A5SA81), EJ02DRAFT_437961 (A0A6A5SBF8), EJ02DRAFT_61432 (A0A6A5SFL5), URM1 (EJ02DRAFT_447430, A0A6A5SG80), NCS6 (EJ02DRAFT_467473, A0A6A5SP11), EJ02DRAFT_344135 (A0A6A5STK4), NCS2 (EJ02DRAFT_423053, A0A6A5SWU5), EJ02DRAFT_334124 (A0A6A5T2W0)
